Organism: Candidatus Accumulibacter aalborgensis. Proteins placed by automatic annotation (unreviewed entries).

Sub-pathway: spermidine from putrescine
Step 1 of 1: spermidine synthase (EC 2.5.1.16). Genes: speE (ACCAA_350058, A0A1A8XQC0)
  S-adenosyl 3-(methylsulfanyl)propylamine + putrescine = S-methyl-5'-thioadenosine + spermidine + H(+) [RHEA:12721]

Pathway: spermidine biosynthesis (amine and polyamine biosynthesis) in Candidatus Accumulibacter aalborgensis.
